Folate biosynthesis - Halioxenophilus aromaticivorans
KEGG pathway haro00790
Organism: Halioxenophilus aromaticivorans (Prokaryotes > Bacteria > other Gammaproteobacteria > Halioxenophilus)
Derived from the reference map by orthology, which does not show that the pathway is active here.
Only part of this genome's gene assignments is listed here.
Class: Metabolism > Metabolism of cofactors and vitamins

[PreQ1 biosynthesis, GTP => 7-Aminomethyl-7-deazaguanine (module M00988, complete in this genome)]
Step 1: GTP => Formamidopyrimidine nucleoside triphosphate. GTP + H2O <=> Formamidopyrimidine nucleoside triphosphate (R00428, EC 3.5.4.16). Catalysed by GTP cyclohydrolase IA: folE (R50071_28040).
Step 2: Formamidopyrimidine nucleoside triphosphate => 2,5-Diaminopyrimidine nucleoside triphosphate. Formamidopyrimidine nucleoside triphosphate + H2O <=> 2,5-Diaminopyrimidine nucleoside triphosphate + Formate (R05046, EC 3.5.4.16). Catalysed by GTP cyclohydrolase IA: folE.
Step 3: 2,5-Diaminopyrimidine nucleoside triphosphate <=> 2,5-Diamino-6-(5'-triphosphoryl-3',4'-trihydroxy-2'-oxopentyl)-amino-4-oxopyrimidine (R05048, EC 3.5.4.16). Catalysed by GTP cyclohydrolase IA: folE.
Step 4: 2,5-Diamino-6-(5'-triphosphoryl-3',4'-trihydroxy-2'-oxopentyl)-amino-4-oxopyrimidine => 7,8-Dihydroneopterin 3'-triphosphate. 7,8-Dihydroneopterin 3'-triphosphate + H2O <=> 2,5-Diamino-6-(5'-triphosphoryl-3',4'-trihydroxy-2'-oxopentyl)-amino-4-oxopyrimidine (R04639, EC 3.5.4.16). Catalysed by GTP cyclohydrolase IA: folE.
Step 5: 7,8-Dihydroneopterin 3'-triphosphate => 6-Carboxy-5,6,7,8-tetrahydropterin. 7,8-Dihydroneopterin 3'-triphosphate + H2O <=> 6-Carboxy-5,6,7,8-tetrahydropterin + Acetaldehyde + Triphosphate (R09959, EC 4.1.2.50). Catalysed by 6-pyruvoyltetrahydropterin/6-carboxytetrahydropterin synthase: R50071_14880.
Step 6: 6-Carboxy-5,6,7,8-tetrahydropterin => 7-Carboxy-7-carbaguanine. 6-Carboxy-5,6,7,8-tetrahydropterin <=> 7-Carboxy-7-carbaguanine + Ammonia (R10002, EC 4.3.99.3). Catalysed by 7-carboxy-7-deazaguanine synthase: queE (R50071_26040).
Step 7: 7-Carboxy-7-carbaguanine => 7-Cyano-7-carbaguanine. 2 ATP + Ammonia + 7-Carboxy-7-carbaguanine <=> 2 AMP + 2 Diphosphate + 7-Cyano-7-carbaguanine (R09978, EC 6.3.4.20). Catalysed by 7-cyano-7-deazaguanine synthase: queC (R50071_26030).
Step 8: 7-Cyano-7-carbaguanine => 7-Aminomethyl-7-carbaguanine. 7-Aminomethyl-7-carbaguanine + 2 NADP+ <=> 7-Cyano-7-carbaguanine + 2 NADPH + 2 H+ (R07605, EC 1.7.1.13). Catalysed by 7-cyano-7-deazaguanine reductase: queF (R50071_33280).

[Tetrahydrofolate biosynthesis, GTP => THF (module M00126, partly present)]
Step 1: GTP => Formamidopyrimidine nucleoside triphosphate. Reaction R00428 (folE), as in step 1 of module M00988.
Step 2: Formamidopyrimidine nucleoside triphosphate => 2,5-Diaminopyrimidine nucleoside triphosphate. Reaction R05046 (folE), as in step 2 of module M00988.
Step 3: 2,5-Diaminopyrimidine nucleoside triphosphate => 2,5-Diamino-6-(5'-triphosphoryl-3',4'-trihydroxy-2'-oxopentyl)-amino-4-oxopyrimidine. Reaction R05048 (folE), as in step 3 of module M00988.
Step 4: 2,5-Diamino-6-(5'-triphosphoryl-3',4'-trihydroxy-2'-oxopentyl)-amino-4-oxopyrimidine => 7,8-Dihydroneopterin 3'-triphosphate. Reaction R04639 (folE), as in step 4 of module M00988.
Step 5: 7,8-Dihydroneopterin 3'-triphosphate => Dihydroneopterin phosphate. Reaction R04638.
Step 6: Dihydroneopterin phosphate => 7,8-Dihydroneopterin. Reaction R04621.
* Alternative to steps 5-6: 7,8-Dihydroneopterin 3'-triphosphate => 7,8-Dihydroneopterin. 7,8-Dihydroneopterin 3'-triphosphate + 3 H2O <=> 7,8-Dihydroneopterin + 3 Orthophosphate (R04620, EC 3.1.3.1). Catalysed by alkaline phosphatase: R50071_40850.
Step 7: 7,8-Dihydroneopterin => 6-(Hydroxymethyl)-7,8-dihydropterin. 7,8-Dihydroneopterin <=> Glycolaldehyde + 6-(Hydroxymethyl)-7,8-dihydropterin (R03504, EC 4.1.2.25). Catalysed by 7,8-dihydroneopterin aldolase/epimerase/oxygenase: folB (R50071_09050).
Step 8: 6-(Hydroxymethyl)-7,8-dihydropterin => 6-Hydroxymethyl-7,8-dihydropterin diphosphate. ATP + 6-(Hydroxymethyl)-7,8-dihydropterin <=> AMP + 6-Hydroxymethyl-7,8-dihydropterin diphosphate (R03503, EC 2.7.6.3). Catalysed by 2-amino-4-hydroxy-6-hydroxymethyldihydropteridine diphosphokinase: folK (R50071_12720).
Step 9: From the product of step 7: 6-(Hydroxymethyl)-7,8-dihydropterin => Dihydropteroate. 6-(Hydroxymethyl)-7,8-dihydropterin + 4-Aminobenzoate <=> Dihydropteroate + H2O (R03066, EC 2.5.1.15). Catalysed by dihydropteroate synthase: folP (R50071_09590).
Step 10: From the product of step 8: 6-Hydroxymethyl-7,8-dihydropterin diphosphate => Dihydropteroate. 6-Hydroxymethyl-7,8-dihydropterin diphosphate + 4-Aminobenzoate <=> Diphosphate + Dihydropteroate (R03067, EC 2.5.1.15). Catalysed by dihydropteroate synthase: folP.
Step 11: Dihydropteroate => Dihydrofolate. ATP + Dihydropteroate + L-Glutamate <=> ADP + Orthophosphate + Dihydrofolate (R02237, EC 6.3.2.12, 6.3.2.17). Catalysed by dihydrofolate synthase / folylpolyglutamate synthase: folC (R50071_25430).
Step 12: Dihydrofolate <=> Tetrahydrofolate. Reaction R00936 or R00939.

[Molybdenum cofactor biosynthesis, GTP => molybdenum cofactor (module M00880, partly present)]
Step 1: GTP => (8S)-3',8-Cyclo-7,8-dihydroguanosine 5'-triphosphate. GTP + S-Adenosyl-L-methionine + Reduced acceptor <=> (8S)-3',8-Cyclo-7,8-dihydroguanosine 5'-triphosphate + 5'-Deoxyadenosine + L-Methionine + Acceptor (R09394, EC 4.1.99.22). Catalysed by GTP 3',8-cyclase: moaA (R50071_32040).
Step 2: (8S)-3',8-Cyclo-7,8-dihydroguanosine 5'-triphosphate => Precursor Z. (8S)-3',8-Cyclo-7,8-dihydroguanosine 5'-triphosphate + H2O <=> Precursor Z + Diphosphate (R11372, EC 4.6.1.17). Catalysed by cyclic pyranopterin monophosphate synthase: moaC (R50071_16400).
Step 3: Precursor Z => Molybdopterin. Precursor Z + 2 Thiocarboxy-[sulfur-carrier protein] <=> Molybdopterin + 2 Sulfur-carrier protein (R09395, EC 2.8.1.12). Catalysed by molybdopterin synthase catalytic subunit: moaE (R50071_16380).
Step 4: Molybdopterin => Adenylated molybdopterin. ATP + Molybdopterin <=> Diphosphate + Adenylated molybdopterin (R09726, EC 2.7.7.75). Catalysed by molybdopterin adenylyltransferase: moaB (R50071_32050).
Step 5: Adenylated molybdopterin => Molybdoenzyme molybdenum cofactor. Reaction R09735.

[Further reactions]
* GTP => 2,5-Diamino-6-(5-phospho-D-ribosylamino)pyrimidin-4(3H)-one. GTP + 4 H2O <=> Formate + 2,5-Diamino-6-(5-phospho-D-ribosylamino)pyrimidin-4(3H)-one + 2 Orthophosphate (R00425, EC 3.5.4.25). Catalysed by GTP cyclohydrolase II: ribA (R50071_09510); 3,4-dihydroxy 2-butanone 4-phosphate synthase / GTP cyclohydrolase II: ribBA (R50071_09450).
* 7,8-Dihydroneopterin 3'-triphosphate => 6-Pyruvoyltetrahydropterin. 7,8-Dihydroneopterin 3'-triphosphate <=> 6-Pyruvoyltetrahydropterin + Triphosphate (R04286, EC 4.2.3.12). Catalysed by 6-pyruvoyltetrahydropterin/6-carboxytetrahydropterin synthase: R50071_14880.
* 7,8-Dihydroneopterin => 7,8-Dihydroxanthopterin. 7,8-Dihydroneopterin + Oxygen <=> 7,8-Dihydroxanthopterin + Formate + Glycolaldehyde (R11037, EC 1.13.11.81). Catalysed by 7,8-dihydroneopterin aldolase/epimerase/oxygenase: folB.
* 7,8-Dihydroneopterin <=> 7,8-Dihydromonapterin (R11073, EC 5.1.99.8). Catalysed by 7,8-dihydroneopterin aldolase/epimerase/oxygenase: folB.
* Tetrahydrofolate <=> THF-L-glutamate. ATP + Tetrahydrofolate + L-Glutamate <=> ADP + Orthophosphate + THF-L-glutamate (R00942, EC 6.3.2.17). Catalysed by dihydrofolate synthase / folylpolyglutamate synthase: folC.
* Molybdoenzyme molybdenum cofactor => Guanylyl molybdenum cofactor. Molybdoenzyme molybdenum cofactor + GTP <=> Guanylyl molybdenum cofactor + Diphosphate (R11581, EC 2.7.7.77). Catalysed by molybdenum cofactor guanylyltransferase: mobA (R50071_32670).
* Molybdoenzyme molybdenum cofactor => Cytidylyl molybdenum cofactor. Molybdoenzyme molybdenum cofactor + CTP <=> Cytidylyl molybdenum cofactor + Diphosphate (R11582, EC 2.7.7.76). Catalysed by molybdenum cofactor cytidylyltransferase: R50071_33070.
* Chorismate => 4-Amino-4-deoxychorismate. Chorismate + L-Glutamine <=> 4-Amino-4-deoxychorismate + L-Glutamate (R01716, EC 2.6.1.85). Catalysed by para-aminobenzoate synthetase component I: pabB (R50071_23810).
* THF-polyglutamate <=> THF-polyglutamate. ATP + THF-polyglutamate(n) + L-Glutamate <=> ADP + Orthophosphate + THF-polyglutamate(n+1) (R04241, EC 6.3.2.17). Catalysed by dihydrofolate synthase / folylpolyglutamate synthase: folC.

[Modules complete in this genome]
* PreQ1 biosynthesis, GTP => 7-Aminomethyl-7-deazaguanine (M00988)
